# Drug metabolism - other enzymes - Glossina fuscipes (tsetse fly)
KEGG pathway gfs00983
Organism: Glossina fuscipes (tsetse fly) (Eukaryotes > Animals > Insects > Diptera)
Genes are placed on KEGG's reference pathway by orthology. The organism may not use every step.
Class: Metabolism > Xenobiotics biodegradation and metabolism

Reactions
Capecitabine (JAN/USP/INN) => 5'-Deoxy-5-fluorocytidine. Capecitabine + H2O <=> 5'-Deoxy-5-fluorocytidine + 1-Pentanol + CO2 (R08220, EC 3.1.1.1). Catalysed by carboxylesterase 1: 119638975.
5'-Deoxy-5-fluorocytidine => Doxifluridine (JP19/INN). 5'-Deoxy-5-fluorocytidine + H2O <=> 5'-Deoxy-5-fluorouridine + Ammonia (R08221, EC 3.5.4.5). Catalysed by cytidine deaminase: 119638472, 119642832.
Fluorouracil (JP19/USP/INN) => 5,6-Dihydro-5-fluorouracil. 5-FU + NADPH + H+ <=> 5,6-Dihydro-5-fluorouracil + NADP+ (R08226, EC 1.3.1.2). Catalysed by dihydropyrimidine dehydrogenase (NADP+): su(r) (119637535).
5,6-Dihydro-5-fluorouracil => alpha-Fluoro-beta-ureidopropionic acid. 5,6-Dihydro-5-fluorouracil + H2O <=> alpha-Fluoro-beta-ureidopropionic acid (R08227, EC 3.5.2.2). Catalysed by dihydropyrimidinase: CRMP (119638068).
alpha-Fluoro-beta-ureidopropionic acid => alpha-Fluoro-beta-alanine. alpha-Fluoro-beta-ureidopropionic acid + H2O <=> alpha-Fluoro-beta-alanine + CO2 + Ammonia (R08228, EC 3.5.1.6). Catalysed by beta-ureidopropionase: 119635722.
Fluorouracil (JP19/USP/INN) <=> 5-Fluorouridine. 5-FU + alpha-D-Ribose 1-phosphate <=> 5-Fluorouridine + Orthophosphate (R08229, EC 2.4.2.3). Catalysed by uridine phosphorylase: 119640799, 119640837.
5-Fluorouridine => 5-Fluorouridine monophosphate. 5-Fluorouridine + ATP <=> 5-Fluorouridine monophosphate + ADP (R08232, EC 2.7.1.48). Catalysed by uridine kinase: l(2)k01209 (119637018), Uck (119638423).
5-Fluorouridine monophosphate => 5-Fluorouridine diphosphate. ATP + 5-Fluorouridine monophosphate <=> ADP + 5-Fluorouridine diphosphate (R11891, EC 2.7.4.14). Catalysed by UMP-CMP kinase: Dak1 (119638389).
5-Fluorouridine diphosphate => 5-Fluorodeoxyuridine diphosphate. 5-Fluorodeoxyuridine diphosphate + Thioredoxin disulfide + H2O <=> 5-Fluorouridine diphosphate + Thioredoxin (R11893, EC 1.17.4.1). Catalysed by ribonucleoside-diphosphate reductase subunit M1: 119632567, 119638893; ribonucleoside-diphosphate reductase subunit M2: RnrS (119636537).
5-Fluorodeoxyuridine diphosphate => 5-Fluorodeoxyuridine triphosphate. ATP + 5-Fluorodeoxyuridine diphosphate <=> ADP + 5-Fluorodeoxyuridine triphosphate (R11895, EC 2.7.4.6). Catalysed by nucleoside-diphosphate kinase: 119634332, 119634459, 119635115, awd (119638412), nmdyn-D7 (119639610), nmdyn-D6 (119642005).
5-Fluorodeoxyuridine triphosphate => 5-Fluorodeoxyuridine monophosphate. 5-Fluorodeoxyuridine triphosphate + H2O <=> 5-Fluorodeoxyuridine monophosphate + Diphosphate (R11896, EC 3.6.1.23). Catalysed by dUTP diphosphatase: dUTPase (119633619).
5-Fluorodeoxyuridine monophosphate => 5-Fluorodeoxyuridine diphosphate. ATP + 5-Fluorodeoxyuridine monophosphate <=> ADP + 5-Fluorodeoxyuridine diphosphate (R11892, EC 2.7.4.14). Catalysed by UMP-CMP kinase: Dak1.
5-Fluorouridine diphosphate => 5-Fluorouridine triphosphate. ATP + 5-Fluorouridine diphosphate <=> ADP + 5-Fluorouridine triphosphate (R11894, EC 2.7.4.6). Catalysed by nucleoside-diphosphate kinase: 119634332, 119634459, 119635115, awd, nmdyn-D7, nmdyn-D6.
Fluorouracil (JP19/USP/INN) => 5-Fluorouridine monophosphate. 5-FU + 5-Phospho-alpha-D-ribose 1-diphosphate <=> 5-Fluorouridine monophosphate + Diphosphate (R08231, EC 2.4.2.10). Catalysed by uridine monophosphate synthetase: r-l (119638181).
Mercaptopurine (INN) => 6-Thiourate. 6-Mercaptopurine + 2 H2O + 2 Oxygen <=> 6-Thiourate + 2 Hydrogen peroxide (R08235, EC 1.17.3.2). Catalysed by xanthine dehydrogenase/oxidase: AOX3 (119638948), ry (119641974).
6-Thioinosine-5'-monophosphate => 6-Thioxanthine 5'-monophosphate. 6-Thioinosine-5'-monophosphate + NAD+ + H2O <=> 6-Thioxanthine 5'-monophosphate + NADH + H+ (R08240, EC 1.1.1.205). Catalysed by IMP dehydrogenase: 119634689, 119642799.
6-Thioxanthine 5'-monophosphate => 6-Thioguanosine monophosphate. 6-Thioxanthine 5'-monophosphate + ATP + L-Glutamine + H2O <=> 6-Thioguanosine monophosphate + AMP + Diphosphate + L-Glutamate (R08244, EC 6.3.5.2). Catalysed by GMP synthase (glutamine-hydrolysing): bur (119633635).
6-Mercaptopurine ribonucleoside triphosphate => 6-Thioinosine-5'-monophosphate. 6-Mercaptopurine ribonucleoside triphosphate + H2O <=> 6-Thioinosine-5'-monophosphate + Diphosphate (R08243, EC 3.6.1.66). Catalysed by XTP/dITP diphosphohydrolase: 119633657, 119640510.
N-Acetylisoniazid => Isonicotinic acid + Acetylhydrazine. N-Acetylisoniazid + H2O <=> Acetylhydrazine + Isonicotinic acid (R08249, EC 3.1.1.1). Catalysed by carboxylesterase 1: 119638975.
Hepatotoxins => R-S-Glutathione. Hepatotoxins + Glutathione <=> R-S-Glutathione (R11905, EC 2.5.1.18). Catalysed by glutathione S-transferase: 119633594, 119634660, GstD11 (119634763), GstE12 (119635964), 119636153, GstE11 (119636899), 119638553, 119638775, GstE14 (119641634), 119641809, Mgstl (119642153), GstT4 (119644751), 119645106.
Isoniazid (JP19/USP/INN) => Hydrazine + Isonicotinic acid. Isoniazid + H2O <=> Isonicotinic acid + Hydrazine (R08251, EC 3.1.1.1). Catalysed by carboxylesterase 1: 119638975.
Irinotecan (INN) => SN-38. Irinotecan + H2O <=> SN-38 + 1,4'-Bipiperidine-1'-carboxylic acid (R08255, EC 3.1.1.1). Catalysed by carboxylesterase 1: 119638975.
SN-38 => SN38 glucuronide. SN-38 + UDP-glucuronate <=> SN38 glucuronide + UDP (R08259, EC 2.4.1.17). Catalysed by glucuronosyltransferase: Ugt316A1 (119632689), 119633022, 119633023, 119633030, Ugt36A1 (119633615), 119634198, Ugt301D1 (119635361), Ugt317A1 (119641237), 119642268.
SN38 glucuronide => SN-38. SN38 glucuronide + H2O <=> SN-38 + D-Glucuronate (R08260, EC 3.2.1.31). Catalysed by beta-glucuronidase: 119636365, 119636716, 119636755.
NPC => SN-38. NPC + H2O <=> SN-38 + 4-Amino-1-piperidinecarboxylic acid (R08258, EC 3.1.1.1). Catalysed by carboxylesterase 1: 119638975.

Compounds on the reference map, across all species
NAD+; NADP+; R-S-Glutathione; 6-Mercaptopurine; 5-Fluorodeoxyuridine monophosphate; 6-Thioinosine-5'-monophosphate; Hydrazine; Fluoroacetate; Azathioprine; Isoniazid; Isonicotinic acid; Acetylhydrazine; N-Acetylisoniazid; Thioguanine; 5-FU; SN-38; SN38 glucuronide; 5-Fluorodeoxyuridine; Capecitabine; Tegafur; 5'-Deoxy-5-fluorouridine; Carmofur; APC; NPC; 6-Thiourate; 6-Methylmercaptopurine; 6-Methylthiopurine 5'-monophosphate ribonucleotide; 6-Mercaptopurine ribonucleoside 5'-diphosphate; 6-Mercaptopurine ribonucleoside triphosphate; 6-Thioxanthine 5'-monophosphate; 6-Thioguanosine monophosphate; 6-Methylthioguanosine monophosphate; 1-Methyl-4-nitroimidazole; N,N'-Diacetylhydrazine; Isonicotinylglycine; Isoniazid pyruvate; Isoniazid alpha-ketoglutaric acid; 5,6-Dihydro-5-fluorouracil; alpha-Fluoro-beta-ureidopropionic acid; alpha-Fluoro-beta-alanine; 5-Fluorouridine; 5-Fluorouridine monophosphate; 5'-Deoxy-5-fluorocytidine; Irinotecan; 5-Fluorouridine diphosphate; 5-Fluorouridine triphosphate; 5-Fluorodeoxyuridine diphosphate; 5-Fluorodeoxyuridine triphosphate; Isonicotinoyl radical; Hepatotoxins; Isonicotinoyl-NAD adduct; Isonicotinoyl-NADP adduct
